Aminoacyl-tRNA synthetases in Acidiplasma sp.

Genome GCF_031201125.1 (Thermoplasmatota); 18 of 26 orthologous groups present.

- AlaS, Alanyl-tRNA synthetase (COG0013; EC 6.1.1.7): RE470_RS04635 (WP_236688945.1, 897 aa)
  tRNA(Ala) + L-alanine + ATP = L-alanyl-tRNA(Ala) + AMP + diphosphate
- AsnS, Aspartyl/asparaginyl-tRNA synthetase (COG0017; EC 6.1.1.22): RE470_RS02955 (WP_052656893.1, 319 aa), RE470_RS03465 (WP_048100989.1, 430 aa), RE470_RS06985 (WP_048101689.1, 428 aa)
  tRNA(Asn) + L-asparagine + ATP = L-asparaginyl-tRNA(Asn) + AMP + diphosphate + H(+)
- ArgS, Arginyl-tRNA synthetase (COG0018; EC 6.1.1.19): RE470_RS04490 (WP_048101865.1, 544 aa)
  tRNA(Arg) + L-arginine + ATP = L-arginyl-tRNA(Arg) + AMP + diphosphate
- CysS, Cysteinyl-tRNA synthetase (COG0215; EC 6.1.1.16): RE470_RS02405 (WP_048101021.1, 456 aa)
  tRNA(Cys) + L-cysteine + ATP = L-cysteinyl-tRNA(Cys) + AMP + diphosphate
- GRS1, Glycyl-tRNA synthetase (COG0423; EC 6.1.1.14): RE470_RS02930 (WP_231563460.1, 481 aa)
  tRNA(Gly) + glycine + ATP = glycyl-tRNA(Gly) + AMP + diphosphate
- HisS, Histidyl-tRNA synthetase (COG0124; EC 6.1.1.21): RE470_RS05200 (WP_048101986.1, 424 aa)
  tRNA(His) + L-histidine + ATP = L-histidyl-tRNA(His) + AMP + diphosphate + H(+)
- IleS, Isoleucyl-tRNA synthetase (COG0060; EC 6.1.1.5): RE470_RS04690 (WP_048101900.1, 1027 aa)
  tRNA(Ile) + L-isoleucine + ATP = L-isoleucyl-tRNA(Ile) + AMP + diphosphate
- LeuS, Leucyl-tRNA synthetase (COG0495; EC 6.1.1.4): RE470_RS04305 (WP_048100798.1, 902 aa)
  tRNA(Leu) + L-leucine + ATP = L-leucyl-tRNA(Leu) + AMP + diphosphate
- LysS, Lysyl-tRNA synthetase (class I) (COG1384; EC 6.1.1.6): RE470_RS05800 (WP_052656827.1, 501 aa)
  tRNA(Lys) + L-lysine + ATP = L-lysyl-tRNA(Lys) + AMP + diphosphate
- MetG, Methionyl-tRNA synthetase (COG0143; EC 6.1.1.10): RE470_RS05150 (WP_048101977.1, 548 aa)
  tRNA(Met) + L-methionine + ATP = L-methionyl-tRNA(Met) + AMP + diphosphate
- PheS, Phenylalanyl-tRNA synthetase alpha subunit (COG0016; EC 6.1.1.20): RE470_RS08190 (WP_048101454.1, 487 aa)
  tRNA(Phe) + L-phenylalanine + ATP = L-phenylalanyl-tRNA(Phe) + AMP + diphosphate + H(+)
- PheT, Phenylalanyl-tRNA synthetase beta subunit (COG0072; EC 6.1.1.20): RE470_RS06790 (WP_048101716.1, 536 aa)
  tRNA(Phe) + L-phenylalanine + ATP = L-phenylalanyl-tRNA(Phe) + AMP + diphosphate + H(+)
- ProS, Prolyl-tRNA synthetase (COG0442; EC 6.1.1.15): RE470_RS00125 (WP_048101133.1, 463 aa)
  tRNA(Pro) + L-proline + ATP = L-prolyl-tRNA(Pro) + AMP + diphosphate
- SerS, Seryl-tRNA synthetase (COG0172; EC 6.1.1.11): RE470_RS03640 (WP_048100911.1, 442 aa)
  (1) tRNA(Ser) + L-serine + ATP = L-seryl-tRNA(Ser) + AMP + diphosphate + H(+). (2) tRNA(Sec) + L-serine + ATP = L-seryl-tRNA(Sec) + AMP + diphosphate + H(+)
- TrpS, Tryptophanyl-tRNA synthetase (COG0180; EC 6.1.1.2): RE470_RS06645 (WP_048101737.1, 430 aa)
  tRNA(Trp) + L-tryptophan + ATP = L-tryptophyl-tRNA(Trp) + AMP + diphosphate + H(+)
- TyrS, Tyrosyl-tRNA synthetase (COG0162; EC 6.1.1.1): RE470_RS07215 (WP_048101648.1, 329 aa)
  tRNA(Tyr) + L-tyrosine + ATP = L-tyrosyl-tRNA(Tyr) + AMP + diphosphate + H(+)
- ThrS, Threonyl-tRNA synthetase (COG0441; EC 6.1.1.3): RE470_RS06240 (WP_052656785.1, 667 aa)
  tRNA(Thr) + L-threonine + ATP = L-threonyl-tRNA(Thr) + AMP + diphosphate + H(+)
- ValS, Valyl-tRNA synthetase (COG0525; EC 6.1.1.9): RE470_RS05735 (WP_048102072.1, 772 aa)
  tRNA(Val) + L-valine + ATP = L-valyl-tRNA(Val) + AMP + diphosphate
Not found in this genome: AspS (COG0173), GatA (COG0154), GatB (COG0064), GatC (COG0721), GlyS (COG0751), GlyQ (COG0752), LysU (COG1190), SepRS (COG2024)
